Organism: Natronococcus jeotgali DSM 18795. Proteins placed by automatic annotation (unreviewed entries).

Sub-pathway: 1,4-dihydroxy-2-naphthoate from chorismate
Step 2 of 7: 2-succinyl-5-enolpyruvyl-6-hydroxy-3-cyclohexene-1-carboxylic-acid synthase (EC 2.2.1.9). Genes: menD (C492_17098, L9WWX3)
  isochorismate + 2-oxoglutarate + H(+) = 5-enolpyruvoyl-6-hydroxy-2-succinyl-cyclohex-3-ene-1-carboxylate + CO2 [RHEA:25593]
Step 4 of 7: o-succinylbenzoate synthase (EC 4.2.1.113). Genes: menC (C492_17133, L9WZB5)
  (1R,6R)-6-hydroxy-2-succinyl-cyclohexa-2,4-diene-1-carboxylate = 2-succinylbenzoate + H2O [RHEA:10196]
Step 6 of 7: 1,4-dihydroxy-2-naphthoyl-CoA synthase (EC 4.1.3.36). Genes: menB (C492_17118, L9WW67)
  2-succinylbenzoyl-CoA + H(+) = 1,4-dihydroxy-2-naphthoyl-CoA + H2O [RHEA:26562]

Pathway: 1,4-dihydroxy-2-naphthoate biosynthesis (quinol/quinone metabolism) in Natronococcus jeotgali DSM 18795.
